IMP biosynthesis via salvage pathway in Esox lucius

Class: Purine metabolism. Proteins placed by automatic annotation (unreviewed entries).

Sub-pathway: IMP from AMP
Step 1 of 1: AMP deaminase (EC 3.5.4.6). Genes: ENSELUG00000015985.3 (A0A3P8YHS7), ENSELUG00000016872.3 (A0A3P8YKF4), ENSELUG00000014777.3 (A0A3P9A4N7), AMPD1 (A0A3P9A5P3), DPP9 (A0A3P9A8N1)
  AMP + H2O + H(+) = IMP + NH4(+) [RHEA:14777]

Sub-pathway: IMP from hypoxanthine
Step 1 of 1: hypoxanthine phosphoribosyltransferase (EC 2.4.2.8). Genes: PRTFDC1 (A0A3P8YL06), ENSELUG00000021826.3 (A0A3P8Z290)
  IMP + diphosphate = hypoxanthine + 5-phospho-alpha-D-ribose 1-diphosphate [RHEA:17973]
Step 1 of 1: hypoxanthine phosphoribosyltransferase (EC 2.4.2.8). Genes: HPRT1 (A0A3P8XYN9), ENSELUG00000023011.3 (A0A6Q2X0L2)
  IMP + diphosphate = hypoxanthine + 5-phospho-alpha-D-ribose 1-diphosphate [RHEA:17973]
  GMP + diphosphate = guanine + 5-phospho-alpha-D-ribose 1-diphosphate [RHEA:25424]
Step 1 of 1: hypoxanthine phosphoribosyltransferase (EC 2.4.2.8). Genes: HPRT1 (A0A3P8XYM9), ENSELUG00000023011.3 (A0A3P9AMS1)
  GMP + diphosphate = guanine + 5-phospho-alpha-D-ribose 1-diphosphate [RHEA:25424]
  IMP + diphosphate = hypoxanthine + 5-phospho-alpha-D-ribose 1-diphosphate [RHEA:17973]

Not placed at a step:
Other members. Genes: DPP9 (A0A6Q2WPC3), ENSELUG00000016872.3 (A0A6Q2XZR7)
